Pentose phosphate pathway in Caryophanon latum DSM 14151
Subsystem of EMBL GEMs Caryophanon latum DSM 14151, a genome-scale metabolic model of Caryophanon latum DSM 14151. It holds 6 reactions and 5 genes.
The model file names no subsystems; reactions are grouped by the subsystem or pathway that their identifiers have in BiGG, VMH, KEGG or MetaCyc, so a group may be only a fragment of its pathway.

reaction | equation | compartment | EC | gene rule | PMID
Glucose 6 phosphate isomerase | D-Glucose 6-phosphate <=> Beta D glucose 6 phosphate | cytosol | 5.3.1.9 | WP_083995458.1 | -
Ribose-5-phosphate isomerase | Alpha-D-Ribose 5-phosphate <=> D-Ribulose 5-phosphate | cytosol | 5.3.1.6 | WP_066466357.1 | -
Ribulose 5-phosphate 3-epimerase | D-Ribulose 5-phosphate <=> D-Xylulose 5-phosphate | cytosol | 5.1.3.1 | WP_066463332.1 | -
Transketolase | Alpha-D-Ribose 5-phosphate + D-Xylulose 5-phosphate <=> Glyceraldehyde 3-phosphate + Sedoheptulose 7-phosphate | cytosol | 2.2.1.1 | WP_066462625.1 | -
Transaldolase | Glyceraldehyde 3-phosphate + Sedoheptulose 7-phosphate <=> D-Erythrose 4-phosphate + D-Fructose 6-phosphate | cytosol | 2.2.1.2 | WP_066466345.1 | -
Transketolase | D-Erythrose 4-phosphate + D-Xylulose 5-phosphate <=> D-Fructose 6-phosphate + Glyceraldehyde 3-phosphate | cytosol | 2.2.1.1 | WP_066462625.1 | -